Lipid IV(A) biosynthesis in Azospirillum lipoferum

Class: Glycolipid biosynthesis. Proteins placed by automatic annotation (unreviewed entries).

Sub-pathway: lipid IV(A) from (3R)-3-hydroxytetradecanoyl-[acyl-carrier-protein] and UDP-N-acetyl-alpha-D-glucosamine
Step 1 of 6: acyl-[acyl-carrier-protein]--UDP-N-acetylglucosamine O-acyltransferase (EC 2.3.1.129). Genes: lpxA (FZ942_06470, A0A5A9GWB5)
  a (3R)-hydroxyacyl-[ACP] + UDP-N-acetyl-alpha-D-glucosamine = a UDP-3-O-[(3R)-3-hydroxyacyl]-N-acetyl-alpha-D-glucosamine + holo-[ACP] [RHEA:67812]
Step 2 of 6: UDP-3-O-acyl-N-acetylglucosamine deacetylase (EC 3.5.1.108). Genes: lpxC (FZ942_04510, A0A5A9GV23)
  a UDP-3-O-[(3R)-3-hydroxyacyl]-N-acetyl-alpha-D-glucosamine + H2O = a UDP-3-O-[(3R)-3-hydroxyacyl]-alpha-D-glucosamine + acetate [RHEA:67816]
Step 6 of 6: tetraacyldisaccharide 4'-kinase (EC 2.7.1.130). Genes: lpxK (FZ942_07515, A0A5A9GRJ2)
  a lipid A disaccharide + ATP = a lipid IVA + ADP + H(+) [RHEA:67840]
